One subsystem of EMBL GEMs Deferribacter desulfuricans SSM1, a genome-scale metabolic model of Deferribacter desulfuricans SSM1: 3 reactions.
The model file names no subsystems; reactions are grouped by the subsystem or pathway that their identifiers have in BiGG, VMH, KEGG or MetaCyc, so a group may be only a fragment of its pathway.

1. Betaine-aldehyde dehydrogenase, EC 1.2.1.8
   Betaine aldehyde + H2O + NAD+ → Glycine betaine + 2 H+ + NADH  (cytosol)

2. Betaine-homocysteine S-methyltransferase, EC 2.1.1.5
   Glycine betaine + L-Homocysteine → L-Methionine + N,N-Dimethylglycine  (cytosol)

3. DMGDH
   FAD + H2O + N,N-Dimethylglycine ⇌ FADH2 + Formaldehyde + Sarcosine  (cytosol)

Subsystem: Glycine, serine and threonine metabolism